Cysteine and methionine metabolism - Macrococcus psychrotolerans
KEGG pathway mpsh00270
Organism: Macrococcus psychrotolerans (Prokaryotes > Bacteria > Bacilli > Macrococcus)
Genes are placed on KEGG's reference pathway by orthology. The organism may not use every step.
Only part of this genome's gene assignments is listed here.
Class: Metabolism > Amino acid metabolism

## Cysteine biosynthesis, serine => cysteine (module M00021, complete in this genome)
1) L-Serine <=> O-Acetyl-L-serine. L-Serine + Acetyl-CoA <=> O-Acetyl-L-serine + CoA (R00586, EC 2.3.1.30). Catalysed by serine O-acetyltransferase: cysE (QA539_10100).
2) O-Acetyl-L-serine + Hydrogen sulfide => L-Cysteine. O-Acetyl-L-serine + Hydrogen sulfide <=> L-Cysteine + Acetate (R00897, EC 2.5.1.47). Catalysed by cysteine synthase: cysK (QA539_10265).

## Methionine biosynthesis, aspartate => homoserine => methionine (module M00017, partly present)
1) L-Aspartate => 4-Phospho-L-aspartate. ATP + L-Aspartate <=> ADP + 4-Phospho-L-aspartate (R00480, EC 2.7.2.4). Catalysed by aspartate kinase: QA539_05005, QA539_05400.
2) 4-Phospho-L-aspartate => L-Aspartate 4-semialdehyde. L-Aspartate 4-semialdehyde + Orthophosphate + NADP+ <=> 4-Phospho-L-aspartate + NADPH + H+ (R02291, EC 1.2.1.11). Catalysed by aspartate-semialdehyde dehydrogenase: QA539_05405.
3) L-Aspartate 4-semialdehyde <=> L-Homoserine. L-Homoserine + NAD+ <=> L-Aspartate 4-semialdehyde + NADH + H+ (R01773, EC 1.1.1.3). Catalysed by homoserine dehydrogenase: QA539_05010. Alternatively: L-Homoserine + NADP+ <=> L-Aspartate 4-semialdehyde + NADPH + H+ (R01775, EC 1.1.1.3). Catalysed by homoserine dehydrogenase: QA539_05010.
4) L-Homoserine <=> O-Succinyl-L-homoserine. Succinyl-CoA + L-Homoserine <=> CoA + O-Succinyl-L-homoserine (R01777, EC 2.3.1.46). Catalysed by homoserine O-succinyltransferase/O-acetyltransferase: QA539_00395.
5) O-Succinyl-L-homoserine => L-Cystathionine. Reaction R03260.
6) From the product of step 3: L-Homoserine => O-Phospho-L-homoserine. ATP + L-Homoserine <=> ADP + O-Phospho-L-homoserine (R01771, EC 2.7.1.39). Catalysed by homoserine kinase: thrB (QA539_05020).
7) O-Phospho-L-homoserine => L-Cystathionine. Reaction R13363.
8) L-Cystathionine => L-Homocysteine. L-Cystathionine + H2O <=> L-Homocysteine + Ammonia + Pyruvate (R01286, EC 4.4.1.13). Catalysed by cysteine-S-conjugate beta-lyase: QA539_07430.
9) L-Homocysteine => L-Methionine. 5-Methyltetrahydrofolate + L-Homocysteine <=> Tetrahydrofolate + L-Methionine (R00946, EC 2.1.1.13). Catalysed by methionine synthase / methylenetetrahydrofolate reductase (NADH): QA539_10635. Alternatively: 5-Methyltetrahydropteroyltri-L-glutamate + L-Homocysteine <=> Tetrahydropteroyltri-L-glutamate + L-Methionine (R04405, EC 2.1.1.14). Catalysed by 5-methyltetrahydropteroyltriglutamate--homocysteine methyltransferase: metE (QA539_10640).

## Cysteine biosynthesis, methionine => cysteine (module M00609, partly present)
1) L-Methionine => S-Adenosyl-L-methionine. Orthophosphate + Diphosphate + S-Adenosyl-L-methionine <=> ATP + L-Methionine + H2O (R00177, EC 2.5.1.6). Catalysed by S-adenosylmethionine synthetase: metK (QA539_07960).
2) S-Adenosyl-L-methionine => S-Adenosyl-L-homocysteine. Reaction R10404.
3) S-Adenosyl-L-homocysteine => S-Ribosyl-L-homocysteine. S-Adenosyl-L-homocysteine + H2O <=> S-Ribosyl-L-homocysteine + Adenine (R00194, EC 3.2.2.9). Catalysed by adenosylhomocysteine nucleosidase: mtnN (QA539_06520).
4) S-Ribosyl-L-homocysteine => L-Homocysteine. S-Ribosyl-L-homocysteine <=> (S)-4,5-Dihydroxypentane-2,3-dione + L-Homocysteine (R01291, EC 4.4.1.21). Catalysed by S-ribosylhomocysteine lyase: QA539_09635.
5) L-Homocysteine => L-Cystathionine. O-Acetyl-L-serine + L-Homocysteine <=> L-Cystathionine + Acetate (R10305, EC 2.5.1.134). Catalysed by cystathionine beta-synthase (O-acetyl-L-serine): QA539_09625.
6) L-Cystathionine <=> L-Cysteine. L-Cystathionine + H2O <=> L-Cysteine + Ammonia + 2-Oxobutanoate (R01001, EC 4.4.1.1). Catalysed by cystathionine gamma-lyase / homocysteine desulfhydrase: QA539_09630.

## Further reactions
* S-Adenosyl-L-methionine => S-Adenosylmethioninamine. S-Adenosyl-L-methionine + H+ <=> S-Adenosylmethioninamine + CO2 (R00178, EC 4.1.1.50). Catalysed by S-adenosylmethionine decarboxylase: speD (QA539_08840).
* S-Adenosylmethioninamine => 5'-Methylthioadenosine. S-Adenosylmethioninamine + Putrescine <=> 5'-Methylthioadenosine + Spermidine (R01920, EC 2.5.1.16). Catalysed by spermidine synthase: speE (QA539_08845).
* 5'-Methylthioadenosine => 5-Methylthio-D-ribose. 5'-Methylthioadenosine + H2O <=> Adenine + 5-Methylthio-D-ribose (R01401, EC 3.2.2.9). Catalysed by adenosylhomocysteine nucleosidase: mtnN.
* 5'-Methylthioadenosine => S-Methyl-5-thio-D-ribose 1-phosphate. 5'-Methylthioadenosine + Orthophosphate <=> Adenine + S-Methyl-5-thio-D-ribose 1-phosphate (R01402, EC 2.4.2.28). Catalysed by purine-nucleoside/S-methyl-5'-thioadenosine phosphorylase / adenosine deaminase: pgeF (QA539_04210).
* 4-Methylthio-2-oxobutanoic acid <=> L-Methionine. L-Glutamine + 4-Methylthio-2-oxobutanoic acid <=> 2-Oxoglutaramate + L-Methionine (R12507, EC 2.6.1.117). Catalysed by L-glutamine---4-(methylsulfanyl)-2-oxobutanoate aminotransferase: QA539_01025.
* S-Adenosyl-L-methionine => S-Adenosyl-L-homocysteine. S-Adenosyl-L-methionine + DNA cytosine <=> S-Adenosyl-L-homocysteine + 5-Methylcytosine in DNA (R04858, EC 2.1.1.37). Catalysed by DNA (cytosine-5)-methyltransferase 1: dcm (QA539_07780), dcm (QA539_07795).
* Methanethiol => L-Methionine. O-Acetyl-L-homoserine + Methanethiol <=> L-Methionine + Acetate (R00651, EC 2.5.1.49). Catalysed by O-acetylhomoserine (thiol)-lyase: QA539_00400.
* L-Homocysteine => L-Methionine. S-Methyl-L-methionine + L-Homocysteine <=> 2 L-Methionine (R11063, EC 2.1.1.10). Catalysed by homocysteine S-methyltransferase: mmuM (QA539_01915).
* L-Homoserine => O-Acetyl-L-homoserine. Acetyl-CoA + L-Homoserine <=> CoA + O-Acetyl-L-homoserine (R01776, EC 2.3.1.31). Catalysed by homoserine O-succinyltransferase/O-acetyltransferase: QA539_00395.
* O-Acetyl-L-homoserine => L-Homocysteine. O-Acetyl-L-homoserine + Hydrogen sulfide <=> L-Homocysteine + Acetate (R01287, EC 2.5.1.49). Catalysed by O-acetylhomoserine (thiol)-lyase: QA539_00400.
* O-Acetyl-L-homoserine => L-Homocysteine. O-Acetyl-L-homoserine + Thiosulfate + Thioredoxin + H+ <=> L-Homocysteine + Sulfite + Thioredoxin disulfide + Acetate (R02026). Catalysed by O-acetylhomoserine (thiol)-lyase: QA539_00400.
* 2-Oxobutanoate <=> (S)-2-Aminobutanoate. (S)-2-Aminobutanoate + 2-Oxoglutarate <=> 2-Oxobutanoate + L-Glutamate (R10991, EC 2.6.1.42). Catalysed by branched-chain amino acid aminotransferase: QA539_09975.
* L-Cysteine <=> Pyruvate. L-Cysteine + H2O <=> Hydrogen sulfide + Pyruvate + Ammonia (R00782, EC 4.4.1.1, 4.4.1.13). Catalysed by cysteine-S-conjugate beta-lyase: QA539_07430; cystathionine gamma-lyase / homocysteine desulfhydrase: QA539_09630.
* Mercaptopyruvate => 3-Mercaptolactate. 3-Mercaptolactate + NAD+ <=> Mercaptopyruvate + NADH + H+ (R03104, EC 1.1.1.27). Catalysed by L-lactate dehydrogenase: QA539_00935, QA539_01355.
* L-Cystine => Thiocysteine. L-Cystine + H2O <=> Pyruvate + Ammonia + Thiocysteine (R02408, EC 4.4.1.1, 4.4.1.13). Catalysed by cysteine-S-conjugate beta-lyase: QA539_07430; cystathionine gamma-lyase / homocysteine desulfhydrase: QA539_09630.
* L-Serine => Dehydroalanine. L-Serine <=> Dehydroalanine + H2O (R00590, EC 4.3.1.17). Catalysed by L-serine dehydratase: sdaAB (QA539_04490), sdaAA (QA539_04495).
* O-Phospho-L-serine => L-Cysteine. O-Phospho-L-serine + Hydrogen sulfide <=> L-Cysteine + Orthophosphate (R07274, EC 2.5.1.47). Catalysed by cysteine synthase: cysK.
* L-Methionine S-oxide => L-Methionine. L-Methionine + Thioredoxin disulfide + H2O <=> L-Methionine S-oxide + Thioredoxin (R02025, EC 1.8.4.14). Catalysed by L-methionine (R)-S-oxide reductase: QA539_07265.
* (2R)-3-Sulfolactate <=> 3-Sulfopyruvate. (2R)-3-Sulfolactate + NAD+ <=> 3-Sulfopyruvate + NADH + H+ (R07136, EC 1.1.1.37). Catalysed by malate dehydrogenase: mdh (QA539_07120).

## Modules complete in this genome
* Cysteine biosynthesis, serine => cysteine (M00021)
